Malonyl-CoA biosynthesis in Atta cephalotes

Class: Lipid metabolism. Proteins placed by automatic annotation (unreviewed entries).

Sub-pathway: malonyl-CoA from acetyl-CoA
Step 1 of 1: biotin carboxylase (EC 6.3.4.14); acetyl-CoA carboxylase (EC 6.4.1.2). Genes: 105620152 (A0A158NHP1)
  N(6)-biotinyl-L-lysyl-[protein] + hydrogencarbonate + ATP = N(6)-carboxybiotinyl-L-lysyl-[protein] + ADP + phosphate + H(+) [RHEA:13501]
  hydrogencarbonate + acetyl-CoA + ATP = malonyl-CoA + ADP + phosphate + H(+) [RHEA:11308]
